A6J6Y6
Organism: Rattus norvegicus (translated from human by orthology)
Identifier: A6J6Y6

Regulation collected from pathway and interaction resources:
1. Signalling regulators without a cited paper, each activates A6J6Y6: A6IP60 [Wang]
2. Signalling regulators without a cited paper, each inhibits A6J6Y6: Bmp4 [Wang]
3. E2f4 regulates transcription of A6J6Y6 [HTRIdb; PMID 17531812]
4. Hoxd13 represses transcription of A6J6Y6 [Pavlidis2021; PMID 18407260]